A KEGG organism pathway
Organism: Algoriphagus sp. NBT04N3 (Prokaryotes > Bacteria > Bacteroidota > Algoriphagus)
Derived from the reference map by orthology, which does not show that the pathway is active here.

Reaction sequence 1:
1. D-Glucose 1-phosphate => dTDP-glucose. dTTP + D-Glucose 1-phosphate <=> Diphosphate + dTDP-glucose (R02328, EC 2.7.7.24). Catalysed by glucose-1-phosphate thymidylyltransferase: rfbA (GYM62_07430).
2. dTDP-glucose => dTDP-4-oxo-6-deoxy-D-glucose. dTDP-glucose <=> dTDP-4-oxo-6-deoxy-D-glucose + H2O (R06513, EC 4.2.1.46). Catalysed by dTDP-glucose 4,6-dehydratase: rfbB (GYM62_07720).
3. dTDP-4-oxo-6-deoxy-D-glucose <=> dTDP-4-dehydro-beta-L-rhamnose (R06514, EC 5.1.3.13). Catalysed by dTDP-4-dehydrorhamnose 3,5-epimerase: rfbC (GYM62_16905).
4. dTDP-4-dehydro-beta-L-rhamnose => dTDP-L-rhamnose. dTDP-L-rhamnose + NADP+ <=> dTDP-4-dehydro-beta-L-rhamnose + NADPH + H+ (R02777, EC 1.1.1.133). Catalysed by dTDP-4-dehydrorhamnose reductase: GYM62_13470.

Further reactions:
* dTDP-4-oxo-6-deoxy-D-glucose => dTDP-3,4-dioxo-2,6-dideoxy-D-glucose. dTDP-4-oxo-6-deoxy-D-glucose <=> dTDP-3,4-dioxo-2,6-dideoxy-D-glucose + H2O (R05518, EC 4.2.1.159). Catalysed by dTDP-4-dehydro-6-deoxy-alpha-D-glucopyranose 2,3-dehydratase: GYM62_12440.

Compounds on the reference map, across all species:
D-Glucose 1-phosphate; dTDP-4-dehydro-beta-L-rhamnose; dTDP-glucose; dTDP-6-deoxy-beta-L-talose; dTDP-L-rhamnose; dTDP-4-amino-4,6-dideoxy-D-glucose; dTDP-D-glucuronate; dTDP-3,4-dioxo-2,6-dideoxy-D-glucose; dTDP-D-fucose; dTDP-4-dimethylamino-4,6-dideoxy-5-C-methyl-D-allose; dTDP-4-oxo-5-C-methyl-L-rhamnose; dTDP-4-amino-4,6-dideoxy-5-C-methyl-D-allose; dTDP-4-oxo-6-deoxy-D-glucose; dTDP-3-oxo-6-deoxy-D-glucose; dTDP-3-oxo-4,6-dideoxy-D-glucose; dTDP-3-amino-3,4,6-trideoxy-D-glucose; dTDP-D-desosamine; dTDP-6-deoxy-D-allose; dTDP-3-methyl-4-oxo-2,6-dideoxy-L-allose; dTDP-L-mycarose; Maltol; dTDP-L-megosamine; dTDP-L-olivose; dTDP-L-oleandrose; dTDP-4-oxo-2,6-dideoxy-D-glucose; dTDP-3-amino-3,6-dideoxy-D-glucose; dTDP-4-oxo-6-deoxy-D-allose; dTDP-4-oxo-2,6-dideoxy-L-mannose; dTDP-4-oxo-2,6-dideoxy-D-allose; dTDP-D-mycaminose; dTDP-3-amino-2,3,6-trideoxy-4-keto-D-glucose; dTDP-5-dimethyl-L-lyxose; dTDP-3-oxo-2,6-dideoxy-D-glucose; dTDP-2,6-dideoxy-D-kanosamine; dTDP-D-angolosamine; dTDP-4-oxo-2,3,6-trideoxy-D-glucose; dTDP-4-amino-2,3,4,6-tetradeoxy-D-glucose; dTDP-D-forosamine; dTDP-3-methyl-4-oxo-2,6-dideoxy-D-glucose; dTDP-3-amino-3,6-dideoxy-alpha-D-galactopyranose; dTDP-3-dimethylamino-3,6-dideoxy-alpha-D-galactopyranose; dTDP-3-dehydro-6-deoxy-alpha-D-galactopyranose; dTDP-3-acetamido-3,6-dideoxy-alpha-D-galactopyranose; dTDP-alpha-D-fucofuranose; dTDP-3-O-methyl-4-oxo-2,6-dideoxy-L-mannose; dTDP-3-N,N-dimethylamino-2,3,6-trideoxy-4-keto-D-glucose; dTDP-3-N,N-dimethylamino-4-oxo-2,3,6-trideoxy-L-allose; dTDP-4-hydroxyamino-4,6-dideoxy-alpha-D-glucose; dTDP-4-deoxy-4-thio-alpha-D-digitoxose; dTDP-3-O-methyl-beta-L-rhamnose; dTDP-4-oxo-alpha-D-xylose; dTDP-4-oxo-2-deoxy-alpha-D-pentos-2-ene; dTDP-4-oxo-2-deoxy-beta-L-xylose; dTDP-4-amino-2,4-dideoxy-beta-L-xylose; dTDP-4-methylamino-2,4-dideoxy-beta-L-xylose; dTDP-4-ethylamino-3-O-methyl-2,4-dideoxy-L-threo-pentopyranose; dTDP-3-methyl-4-oxo-alpha-D-ribopyranose; dTDP-madurosamine

The pathway described above: Polyketide sugar unit biosynthesis - Algoriphagus sp. NBT04N3
KEGG pathway algo00523
Class: Metabolism > Metabolism of terpenoids and polyketides

Modules complete in this genome:
* dTDP-L-Rha biosynthesis, Glc-1P => dTDP-L-Rha (M00793)

Related pathways:
* Novobiocin biosynthesis; Amino sugar and nucleotide sugar metabolism; Streptomycin biosynthesis
